Pathway: Monobactam biosynthesis - Clostridium gelidum
KEGG pathway cgel00261
Organism: Clostridium gelidum (Prokaryotes > Bacteria > Clostridia > Clostridium)
Projected from a reference pathway through KEGG orthologs, so not all of it need apply to this organism.
Class: Metabolism > Biosynthesis of other secondary metabolites

Monobactams are beta-lactam antibiotics containing a monocyclic beta-lactam nucleus, which is structurally different from penicillin and cephalosporin core structures with another fused ring. This diagram shows biosynthesis of nocardicin A, a naturally occurring monobactam, via the pentapeptide formed by condensation of L-4-hydroxyphenylglycine (L-pHPG), L-arginine and L-serine. Other naturally occurring monobactams are also shown but the biosynthetic pathway is not yet fully characterized. Sulfazecin and other 3-aminomonobactamic acid derivatives are derived from serine or threonine, and tabtoxinine-beta-lactam is a phytotoxin. Aztreonam, a synthetic monobactam originally isolated as SQ 26,180 from Chromobacterium violaceum, is the first clinically used monobactam.

## Reactions
  L-Aspartate => 4-Phospho-L-aspartate. ATP + L-Aspartate <=> ADP + 4-Phospho-L-aspartate (R00480, EC 2.7.2.4). Catalysed by aspartate kinase: psyc5s11_13180, psyc5s11_40870.
  Sulfate => Adenylyl sulfate. ATP + Sulfate <=> Diphosphate + Adenylyl sulfate (R00529, EC 2.7.7.4). Catalysed by sulfate adenylyltransferase subunit 1: psyc5s11_27930; sulfate adenylyltransferase subunit 2: cysD (psyc5s11_27940).
  Pyruvate + L-Aspartate 4-semialdehyde => (2S,4S)-4-Hydroxy-2,3,4,5-tetrahydrodipicolinate. L-Aspartate 4-semialdehyde + Pyruvate <=> (2S,4S)-4-Hydroxy-2,3,4,5-tetrahydrodipicolinate + H2O (R10147, EC 4.3.3.7). Catalysed by 4-hydroxy-tetrahydrodipicolinate synthase: dapA4 (psyc5s11_10030), dapA (psyc5s11_21070), dapA1 (psyc5s11_51230), dapA2 (psyc5s11_54110).
  (2S,4S)-4-Hydroxy-2,3,4,5-tetrahydrodipicolinate => 2,3,4,5-Tetrahydrodipicolinate. 2,3,4,5-Tetrahydrodipicolinate + NAD+ + H2O <=> (2S,4S)-4-Hydroxy-2,3,4,5-tetrahydrodipicolinate + NADH + H+ (R04198, EC 1.17.1.8). Catalysed by 4-hydroxy-tetrahydrodipicolinate reductase: psyc5s11_05320, dapB (psyc5s11_21060).
  (2S,4S)-4-Hydroxy-2,3,4,5-tetrahydrodipicolinate => 2,3,4,5-Tetrahydrodipicolinate. 2,3,4,5-Tetrahydrodipicolinate + NADP+ + H2O <=> (2S,4S)-4-Hydroxy-2,3,4,5-tetrahydrodipicolinate + NADPH + H+ (R04199, EC 1.17.1.8). Catalysed by 4-hydroxy-tetrahydrodipicolinate reductase: psyc5s11_05320, dapB.

## Other genes on the map
  asd (psyc5s11_21080): aspartate-semialdehyde dehydrogenase [K00133; EC 1.2.1.11]
